Galactose metabolism - Cognaticolwellia beringensis
KEGG pathway cber00052
Organism: Cognaticolwellia beringensis (Prokaryotes > Bacteria > other Gammaproteobacteria > Cognaticolwellia)
Projected from a reference pathway through KEGG orthologs, so not all of it need apply to this organism.
Class: Metabolism > Carbohydrate metabolism

## Galactose degradation, Leloir pathway, galactose => alpha-D-glucose-1P (module M00632, complete in this genome)
(1) D-Galactose <=> alpha-D-Galactose (R10619, EC 5.1.3.3). Catalysed by aldose 1-epimerase: B5D82_11680, B5D82_14400.
(2) alpha-D-Galactose => alpha-D-Galactose 1-phosphate. ATP + alpha-D-Galactose <=> ADP + alpha-D-Galactose 1-phosphate (R01092, EC 2.7.1.6). Catalysed by galactokinase: B5D82_14415.
(3) alpha-D-Galactose 1-phosphate + UDP-glucose <=> UDP-alpha-D-galactose + D-Glucose 1-phosphate. UDP-glucose + alpha-D-Galactose 1-phosphate <=> D-Glucose 1-phosphate + UDP-alpha-D-galactose (R00955, EC 2.7.7.12). Catalysed by UDPglucose--hexose-1-phosphate uridylyltransferase: B5D82_14420.
(4) UDP-alpha-D-galactose <=> UDP-glucose. UDP-glucose <=> UDP-alpha-D-galactose (R00291, EC 5.1.3.2). Catalysed by UDP-glucose 4-epimerase: galE (B5D82_14405), galE (B5D82_01990).

## Further reactions
* D-Galactonate => 2-Dehydro-3-deoxy-D-galactonate. D-Galactonate <=> 2-Dehydro-3-deoxy-D-galactonate + H2O (R03033, EC 4.2.1.6). Catalysed by galactonate dehydratase: B5D82_02575.
* D-Tagatose 6-phosphate <=> D-Tagatose 1,6-bisphosphate. D-Tagatose 6-phosphate + ATP <=> D-Tagatose 1,6-bisphosphate + ADP (R03236, EC 2.7.1.11). Catalysed by 6-phosphofructokinase 1: B5D82_16995.
* D-Tagatose 6-phosphate <=> D-Tagatose 1,6-bisphosphate. CTP + D-Tagatose 6-phosphate <=> CDP + D-Tagatose 1,6-bisphosphate (R03237, EC 2.7.1.11). Catalysed by 6-phosphofructokinase 1: B5D82_16995.
* D-Tagatose 6-phosphate <=> D-Tagatose 1,6-bisphosphate. UTP + D-Tagatose 6-phosphate <=> UDP + D-Tagatose 1,6-bisphosphate (R03238, EC 2.7.1.11). Catalysed by 6-phosphofructokinase 1: B5D82_16995.
* D-Tagatose 6-phosphate <=> D-Tagatose 1,6-bisphosphate. ITP + D-Tagatose 6-phosphate <=> IDP + D-Tagatose 1,6-bisphosphate (R03239, EC 2.7.1.11). Catalysed by 6-phosphofructokinase 1: B5D82_16995.
* Lactose => alpha-D-Glucose + D-Galactose. Lactose + H2O <=> alpha-D-Glucose + D-Galactose (R01678, EC 3.2.1.23). Catalysed by beta-galactosidase: B5D82_14385.
* alpha-D-Glucose <=> alpha-D-Glucose 6-phosphate. ATP + alpha-D-Glucose <=> ADP + alpha-D-Glucose 6-phosphate (R01786, EC 2.7.1.2). Catalysed by glucokinase: B5D82_17030.
* Galactan => D-Galactose. Galactan + H2O <=> D-Galactose + Galactan (R01105, EC 3.2.1.23). Catalysed by beta-galactosidase: B5D82_14385.
* D-Glucose 1-phosphate <=> UDP-glucose. UTP + D-Glucose 1-phosphate <=> Diphosphate + UDP-glucose (R00289, EC 2.7.7.9). Catalysed by UTP--glucose-1-phosphate uridylyltransferase: galU (B5D82_01950).
* D-Glucose 1-phosphate <=> alpha-D-Glucose 6-phosphate (R00959, EC 5.4.2.2). Catalysed by phosphoglucomutase: B5D82_13595, B5D82_05530.

## Modules complete in this genome
* Galactose degradation, Leloir pathway, galactose => alpha-D-glucose-1P (M00632)
* UDP-Gal biosynthesis, Gal => UDP-Gal (M00554)
